# Lysine degradation - Sinomonas atrocyanea
KEGG pathway satk00310
Organism: Sinomonas atrocyanea (Prokaryotes > Bacteria > Actinomycetota > Sinomonas)
Derived from the reference map by orthology, which does not show that the pathway is active here.
Class: Metabolism > Amino acid metabolism

## Reactions
- 5-Aminopentanoate <=> 5-Oxopentanoate. 5-Aminopentanoate + 2-Oxoglutarate <=> 5-Oxopentanoate + L-Glutamate (R02274, EC 2.6.1.48). Catalysed by 4-aminobutyrate aminotransferase / (S)-3-amino-2-methylpropionate transaminase / 5-aminovalerate transaminase: SA2016_3142, SA2016_3562.
- 5-Oxopentanoate <=> Glutarate. 5-Oxopentanoate + NAD+ + H2O <=> Glutarate + NADH + H+ (R02401, EC 1.2.1.20). Catalysed by succinate-semialdehyde dehydrogenase / glutarate-semialdehyde dehydrogenase: SA2016_0491, SA2016_0900, SA2016_1456, SA2016_2189, SA2016_2257, SA2016_3444.
- (S)-2-Hydroxyglutarate => 2-Oxoglutarate. (S)-2-Hydroxyglutarate + Quinone <=> 2-Oxoglutarate + Hydroquinone (R12217, EC 1.1.5.13). Catalysed by (S)-2-hydroxyglutarate dehydrogenase: SA2016_0429.
- Glutaryl-CoA => Crotonoyl-CoA. Glutaryl-CoA + Electron-transferring flavoprotein <=> Crotonoyl-CoA + Reduced electron-transferring flavoprotein + CO2 (R02488, EC 1.3.8.6). Catalysed by glutaryl-CoA dehydrogenase: SA2016_0479, SA2016_0580, SA2016_1605, SA2016_2251, SA2016_2256, SA2016_3081, SA2016_3389, SA2016_3564.
- Acetoacetyl-CoA => Acetyl-CoA. 2 Acetyl-CoA <=> CoA + Acetoacetyl-CoA (R00238, EC 2.3.1.9). Catalysed by acetyl-CoA C-acetyltransferase: SA2016_1982, SA2016_2015, SA2016_2252, SA2016_3032, SA2016_3079, SA2016_3267.
- Enzyme N6-(dihydrolipoyl)lysine => Enzyme N6-(lipoyl)lysine. Enzyme N6-(dihydrolipoyl)lysine + NAD+ <=> Enzyme N6-(lipoyl)lysine + NADH + H+ (R07618, EC 1.8.1.4). Catalysed by dihydrolipoyl dehydrogenase: SA2016_1846.
- 4-Trimethylammoniobutanal => 4-Trimethylammoniobutanoate. 4-Trimethylammoniobutanal + NAD+ + H2O <=> 4-Trimethylammoniobutanoate + NADH + H+ (R03283, EC 1.2.1.3). Catalysed by aldehyde dehydrogenase (NAD+): SA2016_3865.
